[NiFe] hydrogenase maturation in Desulfomicrobium norvegicum

Class: Protein modification. Proteins placed by automatic annotation (unreviewed entries).

Member. Genes: SAMN05421830_10480 (A0A8G2C280)
  C-terminal L-cysteinyl-[HypE protein] + carbamoyl phosphate + ATP + H2O = C-terminal S-carboxamide-L-cysteinyl-[HypE protein] + AMP + phosphate + diphosphate + H(+) [RHEA:55636]
